A KEGG organism pathway
Organism: Actinoalloteichus fjordicus (Prokaryotes > Bacteria > Actinomycetota > Actinoalloteichus)
Projected from a reference pathway through KEGG orthologs, so not all of it need apply to this organism.

## Reactions
* 3-Hydroxy-3-(4-methylpent-3-en-1-yl)glutaryl-CoA => 7-Methyl-3-oxo-6-octenoyl-CoA. 3-Hydroxy-3-(4-methylpent-3-en-1-yl)glutaryl-CoA <=> 7-Methyl-3-oxo-6-octenoyl-CoA + Acetate (R08090, EC 4.1.3.4). Catalysed by hydroxymethylglutaryl-CoA lyase: UA74_26845.
* 7-Methyl-3-oxo-6-octenoyl-CoA => 5-Methylhex-4-enoyl-CoA. 7-Methyl-3-oxo-6-octenoyl-CoA + CoA <=> 5-Methylhex-4-enoyl-CoA + Acetyl-CoA (R08091, EC 2.3.1.16). Catalysed by acetyl-CoA acyltransferase: UA74_11700, UA74_23745.
* (2E)-5-Methylhexa-2,4-dienoyl-CoA => 3-Hydroxy-5-methylhex-4-enoyl-CoA. (2E)-5-Methylhexa-2,4-dienoyl-CoA + H2O <=> 3-Hydroxy-5-methylhex-4-enoyl-CoA (R08093, EC 4.2.1.17). Catalysed by enoyl-CoA hydratase: UA74_06365.
* 5-Methyl-3-oxo-4-hexenoyl-CoA => 3-Methylcrotonyl-CoA. 5-Methyl-3-oxo-4-hexenoyl-CoA + CoA <=> 3-Methylcrotonyl-CoA + Acetyl-CoA (R08095, EC 2.3.1.16). Catalysed by acetyl-CoA acyltransferase: UA74_11700, UA74_23745.
* cis-2-Methyl-5-isopropylhexa-2,5-dienoyl-CoA => 3-Hydroxy-2,6-dimethyl-5-methylene-heptanoyl-CoA. cis-2-Methyl-5-isopropylhexa-2,5-dienoyl-CoA + H2O <=> 3-Hydroxy-2,6-dimethyl-5-methylene-heptanoyl-CoA (R06411, EC 4.2.1.17). Catalysed by enoyl-CoA hydratase: UA74_06365.
* trans-2-Methyl-5-isopropylhexa-2,5-dienoyl-CoA => 3-Hydroxy-2,6-dimethyl-5-methylene-heptanoyl-CoA. trans-2-Methyl-5-isopropylhexa-2,5-dienoyl-CoA + H2O <=> 3-Hydroxy-2,6-dimethyl-5-methylene-heptanoyl-CoA (R06412, EC 4.2.1.17). Catalysed by enoyl-CoA hydratase: UA74_06365.

This pathway is Pinene, camphor and geraniol degradation - Actinoalloteichus fjordicus.
KEGG pathway acad00907
Class: Metabolism > Metabolism of terpenoids and polyketides
